Iron-sulfur cluster biosynthesis in Phocoenobacter uteri

Class: Cofactor biosynthesis. Proteins placed by automatic annotation (unreviewed entries).

Member: cysteine desulfurase (EC 2.8.1.7). Genes: iscS (NCTC12872_01228, A0A379CC00)
  (sulfur carrier)-H + L-cysteine = (sulfur carrier)-SH + L-alanine [RHEA:43892]
